# Multi-process regulation > calcium-dependent signalling

Organism: Brachypodium distachyon
Source: MapMan bin assignment (PLAZA 5.0)

Multi-process regulation > calcium-dependent signalling > calcium sensor (CaM) (6):
LOC100823033, LOC100823371, LOC100823858, LOC100837560, LOC100839997, LOC100845728

Multi-process regulation > calcium-dependent signalling > calcium sensor (CML) (60):
Bradi1g06300, Bradi2g61156, Bradi3g43032, Bradi4g02480, Bradi4g26889, Bradi4g43212, Bradi5g14299, LOC100821482, LOC100821971, LOC100822168, LOC100823033, LOC100823200, LOC100823371, LOC100823858, LOC100824018, LOC100824051, LOC100825219, LOC100826115, LOC100826687, LOC100826698, LOC100826885, LOC100827610, LOC100828288, LOC100829466, LOC100829687,
LOC100829798, LOC100830303, LOC100830733, LOC100832020, LOC100832182, LOC100832463, LOC100832481, LOC100832489, LOC100832654, LOC100833169, LOC100833425, LOC100833790, LOC100834113, LOC100835472, LOC100835577, LOC100835784, LOC100835938, LOC100836092, LOC100836186, LOC100836450, LOC100837127, LOC100837560, LOC100839618, LOC100839997, LOC100840201,
LOC100840235, LOC100840504, LOC100840608, LOC100841032, LOC100842218, LOC100842693, LOC100843657, LOC100844343, LOC100845728, LOC100845939

Multi-process regulation > calcium-dependent signalling > SnRK2-interacting calcium sensor activities (3):
LOC100829094, LOC100837725, LOC100839725

Multi-process regulation > calcium-dependent signalling > calcium sensor and kinase (CPK) (29):
LOC100835784, LOC100826115, LOC100823208, LOC100832489, LOC100844141, LOC100836450, LOC100829466, LOC100824051, LOC100831748, LOC100829491, LOC100832481, LOC100827610, LOC100835847, LOC100828288, LOC100829934, LOC100825822, LOC100836186, LOC100821482, LOC100845939, LOC100825663, Bradi1g06300, LOC100822134, LOC100835577, LOC100829958, LOC100830491,
LOC100832077, LOC100831655, LOC100837127, LOC100832654

Multi-process regulation > calcium-dependent signalling > calcium sensor and kinase (CCaMK) (1):
- Bradi2g21790

Multi-process regulation > calcium-dependent signalling > CBL-CIPK calcium sensor and kinase complex (38):
Bradi1g58400, Bradi4g30392, CBL2, LOC100821249, LOC100821473, LOC100822784, LOC100823165, LOC100823469, LOC100823874, LOC100823960, LOC100824711, LOC100826886, LOC100827646, LOC100828546, LOC100829174, LOC100830445, LOC100830633, LOC100830701, LOC100831178, LOC100832225, LOC100832235, LOC100833327, LOC100833415, LOC100835402, LOC100836113,
LOC100836554, LOC100837022, LOC100838159, LOC100839449, LOC100839810, LOC100840059, LOC100843416, LOC100844867, LOC100845096, LOC100845430, LOC100845888, LOC100846102, LOC100846918

Identifier: 27.7
Parent bin: Multi-process regulation
Child terms with annotated genes: Multi-process regulation > calcium-dependent signalling > calcium sensor (CaM) (6); Multi-process regulation > calcium-dependent signalling > calcium sensor (CML) (60); Multi-process regulation > calcium-dependent signalling > SnRK2-interacting calcium sensor activities (3); Multi-process regulation > calcium-dependent signalling > calcium sensor and kinase (CPK) (29); Multi-process regulation > calcium-dependent signalling > calcium sensor and kinase (CCaMK) (1); Multi-process regulation > calcium-dependent signalling > CBL-CIPK calcium sensor and kinase complex (38)
